Phosphonate and phosphinate metabolism - Ectopseudomonas mendocina ymp
KEGG pathway pmy00440
Organism: Ectopseudomonas mendocina ymp (Prokaryotes > Bacteria > other Gammaproteobacteria > Ectopseudomonas)
Derived from the reference map by orthology, which does not show that the pathway is active here.
Class: Metabolism > Metabolism of other amino acids

Natural products containing carbon-phosphorous bonds, so-called C-P compounds, are derivatives of phosphonate and phosphinate with substitution of alkyl group for hydrogen of phosphorus-hydrogen bonds. C-P compounds have been found in many organisms, but only protists and bacteria, mostly Actinobacteria, have biosynthetic capacity. A common reaction in the biosynthetic pathway is C-P bond forming reaction from phosphoenolpyruvate (PEP) to phosphonopyruvate (PnPy) catalyzed by PEP phosphomutase. 2-Aminoethylphosphonate (AEP) is the most abundant C-P compound in the natural world. AEP derivatives include phosphonoprotein, phosphonoglycan, and phosphonolipid. Other known C-P compounds are bioactive substances used in medicine (antibiotics) and agriculture (herbicide) such as fosfomycin, FR-33289, rhizocticin, and bialaphos.

[Reactions]
* Methylphosphonate => alpha-D-Ribose 1-methylphosphonate 5-triphosphate. ATP + Methylphosphonate <=> alpha-D-Ribose 1-methylphosphonate 5-triphosphate + Adenine (R10185, EC 2.7.8.37). Catalysed by alpha-D-ribose 1-methylphosphonate 5-triphosphate synthase subunit PhnL: Pmen_2881; alpha-D-ribose 1-methylphosphonate 5-triphosphate synthase subunit PhnI: Pmen_2884; alpha-D-ribose 1-methylphosphonate 5-triphosphate synthase subunit PhnH: Pmen_2885; alpha-D-ribose 1-methylphosphonate 5-triphosphate synthase subunit PhnG: Pmen_2886.
* alpha-D-Ribose 1-methylphosphonate 5-triphosphate => alpha-D-Ribose 1-methylphosphonate 5-phosphate. alpha-D-Ribose 1-methylphosphonate 5-triphosphate + H2O <=> alpha-D-Ribose 1-methylphosphonate 5-phosphate + Diphosphate (R10186, EC 3.6.1.63). Catalysed by alpha-D-ribose 1-methylphosphonate 5-triphosphate diphosphatase: Pmen_2880.
* alpha-D-Ribose 1-methylphosphonate 5-phosphate => Methane + alpha-D-Ribose 1,2-cyclic phosphate 5-phosphate. alpha-D-Ribose 1-methylphosphonate 5-phosphate + S-Adenosyl-L-methionine + Reduced acceptor <=> alpha-D-Ribose 1,2-cyclic phosphate 5-phosphate + Methane + L-Methionine + 5'-Deoxyadenosine + Acceptor (R10204, EC 4.7.1.1). Catalysed by alpha-D-ribose 1-methylphosphonate 5-phosphate C-P lyase: Pmen_2883.
* alpha-D-Ribose 1,2-cyclic phosphate 5-phosphate => D-Ribose 1,5-bisphosphate. alpha-D-Ribose 1,2-cyclic phosphate 5-phosphate + H2O <=> D-Ribose 1,5-bisphosphate (R10205, EC 3.1.4.55). Catalysed by phosphoribosyl 1,2-cyclic phosphate phosphodiesterase: Pmen_2878.

[Compounds on the reference map, across all species]
Pyruvate; Acetate; Glycine; Formate; Phosphoenolpyruvate; Acetaldehyde; D-Ribose 5-phosphate; D-Ribose 1,5-bisphosphate; Methane; 3-Phosphonopyruvate; Phosphonoacetaldehyde; 2-Aminoethylphosphonate; L-Phosphinothricin; 2-Amino-3-phosphonopropanoate; CMP-2-aminoethylphosphonate; CMP-N-trimethyl-2-aminoethylphosphonate; Diacylglyceryl-2-aminoethylphosphonate; Diacylglyceryl-N-trimethyl-2-aminoethylphosphonate; Lipophosphonoglycan; (2-Amino-1-hydroxyethyl)phosphonate; N-Monomethyl-2-aminoethylphosphonate; N-Dimethyl-2-aminoethylphosphonate; Ceramide 2-aminoethylphosphonate; Phosphonoacetate; Ciliatocholate; 1-Carboxyvinyl carboxyphosphonate; 3-(Hydrohydroxyphosphoryl)pyruvate; 2-Hydroxyethylphosphonate; Hydroxymethylphosphonate; Phosphonoformate; Bialaphos; N-Trimethyl-2-aminoethylphosphonate; Rhizocticin B; 2-Oxo-4-phosphonobutanoate; FR 900098; Formylphosphonate; Rhizocticin A; Phosphonoformyl-CMP; 2-Phosphinomethylmalate; Deamino-alpha-keto-demethylphosphinothricin; N-Acetyldemethylphosphinothricin; N-Acetyldemethylphosphinothricin tripeptide; N-Acetylbialaphos; N-Acetylphosphinothricin; Rhizocticin C; Rhizocticin D; Demethylphosphinothricin; Methylphosphonate; alpha-D-Ribose 1-methylphosphonate 5-triphosphate; alpha-D-Ribose 1-methylphosphonate 5-phosphate; alpha-D-Ribose 1,2-cyclic phosphate 5-phosphate; D-Ribose 2,5-bisphosphate; 3-Phosphinomethylmalate; 2-Acetamidoethylphosphonate; N-Ethylacetamide; (R)-2-(Phosphonomethyl)malate

[Related pathways]
* Glycolysis / Gluconeogenesis; Pentose phosphate pathway; Glycine, serine and threonine metabolism
